Organism: Cadophora malorum. Proteins placed by automatic annotation (unreviewed entries).

Other members. Genes: IFR04_004392 (A0A8H7WCW3)

Pathway: urea degradation (nitrogen metabolism) in Cadophora malorum.
